Phospholipid biosynthesis in Acetivibrio thermocellus ATCC 27405

Genome GCF_000015865.1 (Clostridia); 4 of 8 orthologous groups present.

- PlsC, 1-acyl-sn-glycerol-3-phosphate acyltransferase (COG0204; EC 2.3.1.51): CTHE_RS03710 (WP_003516217.1, 203 aa), CTHE_RS07885 (WP_023062492.1, 597 aa)
- CdsA, CDP-diglyceride synthetase (COG0575; EC 2.7.7.41): CTHE_RS05175 (WP_003515555.1, 278 aa)
- Cls, Phosphatidylserine/phosphatidylglycerophosphate/cardiolipin synthase (COG1502; EC 2.7.8.8): CTHE_RS07255 (WP_003518263.1, 514 aa)
- PgsA, Phosphatidylglycerophosphate synthase (COG0558; EC 2.7.8.5): CTHE_RS04865 (WP_003518614.1, 205 aa), CTHE_RS06540 (WP_003517487.1, 180 aa)
Not found in this genome: PlsB (COG2937), Psd (COG0688), PgpA (COG1267), PgpB (COG0671)
